Organism: Homo sapiens
Evidence: text mining, prediction, high-throughput screens or automatic expansion of pathway diagrams; not curated as such by hand

Text-mined or predicted regulation:
Transcription factors without a cited paper, each regulates transcription of [this gene product]: ATF3, CTCFL, MAX, USF1 [ENCODE-proximal]; CTCF [ENCODE-proximal, HOCOMOCO, PAZAR, DoRothEA confidence C]; ETS1, HNF4A, MITF, STAT1 [PAZAR, DoRothEA confidence D]; ZNF263 [ENCODE-proximal, PAZAR, DoRothEA confidence D]

Target: DNPH1
Identifier: O43598
Protein name: 5-hydroxymethyl-dUMP N-hydrolase